Starch and sucrose metabolism in Geodermatophilus saharensis DSM 45423
Subsystem of EMBL GEMs Geodermatophilus saharensis DSM 45423, a genome-scale metabolic model of Geodermatophilus saharensis DSM 45423. It holds 3 reactions and 5 genes.
The model file names no subsystems; reactions are grouped by the subsystem or pathway that their identifiers have in BiGG, VMH, KEGG or MetaCyc, so a group may be only a fragment of its pathway.

1. Beta-glucosidase (BGLA), EC 3.2.1.74
   H2O + Cellobiose → 2 D-Glucose  (cytosol)
   Genes: WP_089403180.1 or WP_089403900.1

2. Alpha glucosidase (MALT), EC 3.2.1.20
   H2O + Maltose → 2 D-Glucose  (cytosol)
   Genes: WP_089402771.1 or WP_089406125.1

3. Maltose phosphorylase (MPL), EC 2.4.1.8
   Maltose + Phosphate → D-Glucose + Beta D Glucose 1 phosphate  (cytosol)
   Genes: WP_089403828.1